EMBL GEMs Sphingobium cloacae NBRC 102517: Lysine metabolism
Organism: Sphingobium cloacae NBRC 102517
16 reactions and 9 genes.
The model file names no subsystems; reactions are grouped by the subsystem or pathway that their identifiers have in BiGG, VMH, KEGG or MetaCyc, so a group may be only a fragment of its pathway.

- L-Lysine + O2 -> CO2 + H+ + H2O + 5-Aminopentanamide in the cytosol. Lysine oxygenase (EC 1.13.12.2), no gene assigned.
- H2O + 5-Aminopentanamide -> 5-Aminopentanoate + Ammonia in the cytosol. APENTAMAH (EC 3.5.1.30), encoded by WP_066521009.1.
- 2-Oxoglutarate + 5-Aminopentanoate <-> L-Glutamate + 5-Oxopentanoate in the cytosol. 5-aminopentanoate:2-oxoglutarate aminotransferase (EC 2.6.1.48), no gene assigned.
- L-Glutamate + 2 Oxoadipate <-> 2-Oxoglutarate + L 2 Aminoadipate in the cytosol. 2 aminoadipate transaminase (EC 2.6.1.39), no gene assigned.
- 2-Oxoglutarate + D-Lysine <-> D-Glutamate + 6-Amino-2-oxohexanoate in the cytosol. D Lysine2 oxoglutarate aminotransferase, no gene assigned.
- 6-Amino-2-oxohexanoate <-> H2O + Delta1-Piperideine-2-carboxylate in the cytosol. PPD2CSPp spontaneous cyclization reaction, no gene assigned.
- H+ + NADPH + Delta1-Piperideine-2-carboxylate -> NADP+ + L-Pipecolate in the cytosol. L PipecolateNADP 2 oxidoreductase (EC 1.5.1.21), no gene assigned.
- O2 + L-Pipecolate -> H+ + Hydrogen peroxide + 2,3,4,5-Tetrahydropyridine-2-carboxylate in the cytosol. L Pipecolateoxygen 1 6 oxidoreductase (EC 1.5.3.7), encoded by WP_083949215.1.
- H+ + H2O + 2,3,4,5-Tetrahydropyridine-2-carboxylate <-> L 2 Aminoadipate 6 semialdehyde in the cytosol. AAPSAS (EC 1.2.1.31, 1.4.1.18), no gene assigned.
- H2O + NAD+ + L 2 Aminoadipate 6 semialdehyde -> 2 H+ + NADH + L 2 Aminoadipate in the cytosol. L-aminoadipate-semialdehyde dehydrogenase (NADH) (EC 1.2.1.31), no gene assigned.
- H2O + NAD+ + 5-Oxopentanoate -> 2 H+ + NADH + Glutarate in the cytosol. Glutarate-semialdehyde:NAD+ oxidoreductase (EC 1.2.1.20), encoded by WP_066516174.1 or WP_066517785.1 or WP_066522008.1.
- ATP + CoA + Glutarate -> ADP + Phosphate + Glutaryl-CoA in the cytosol. Glutaryl-CoA synthetase (EC 6.2.1.6), encoded by WP_066516607.1.
- FAD + H+ + Glutaryl-CoA -> Crotonoyl-CoA + CO2 + FADH2 in the cytosol. Glutaryl-CoA dehydrogenase (citosol) (EC 1.3.99.7), encoded by WP_066520105.1.
- L-Lysine <-> D-Lysine in the cytosol. Lysine racemase (EC 5.1.1.9), no gene assigned.
- H+ + 2 Oxoadipate + Lipoamide -> CO2 + S-Glutaryldihydrolipoamide in the cytosol. 2 Oxoadipatelipoamde 2 oxidoreductase decarboxylating and acceptor succinylating (EC 1.2.4.2), encoded by WP_066516606.1.
- CoA + S-Glutaryldihydrolipoamide -> Dihydrolipoamide + Glutaryl-CoA in the cytosol. Glutaryl CoAdihydrolipoamide S succinyltransferase (EC 2.3.1.61), encoded by WP_066516742.1.